5-phospho-alpha-D-ribose 1-diphosphate biosynthesis in Paenibacillus herberti

Class: Metabolic intermediate biosynthesis. Proteins placed by automatic annotation (unreviewed entries).

Sub-pathway: 5-phospho-alpha-D-ribose 1-diphosphate from D-ribose 5-phosphate (route I)
Step 1 of 1: ribose-phosphate diphosphokinase (EC 2.7.6.1). Genes: prs (CGZ75_17755, A0A229NXY6)
  D-ribose 5-phosphate + ATP = 5-phospho-alpha-D-ribose 1-diphosphate + AMP + H(+) [RHEA:15609]

Not placed at a step:
Member: phosphopentomutase (EC 5.4.2.7). Genes: deoB (CGZ75_05595, A0A229P1P2)
  alpha-D-ribose 1-phosphate = D-ribose 5-phosphate [RHEA:18793]
  2-deoxy-alpha-D-ribose 1-phosphate = 2-deoxy-D-ribose 5-phosphate [RHEA:27658]
